Organism: Prunus mume
Source: PlantRegMap
Method: promoter scan with the factor's binding motif, no further support

Genes with the motif in their promoter (143):
LOC103321179, LOC103329046, LOC103339570, LOC103338510, LOC103322596, LOC103339151, LOC103340589, LOC103332731, LOC103319936, LOC103322524, LOC103318574, LOC103327929, LOC103340587, LOC103327344, LOC103333608, LOC103332671, LOC103318607, LOC103322966, LOC103327307, LOC103322425, LOC103324254, LOC103328233, LOC103320435, LOC103330108, LOC103328247,
LOC103339771, LOC103324095, LOC107880647, LOC103321642, LOC103332353, LOC103343490, LOC103335104, LOC103335213, LOC103323662, LOC103324882, LOC103330124, LOC103340025, LOC103326751, LOC103320005, LOC103325161, LOC103331737, LOC103319530, LOC103332719, LOC103337663, LOC103319110, LOC103318713, LOC103333261, LOC103332105, LOC103318968, LOC103344622,
LOC107881966, TRNAG-CCC, LOC103332716, LOC103338788, LOC103324603, LOC103319704, LOC103324294, LOC103323011, LOC103338074, LOC103338685, LOC103330040, LOC103333826, LOC103320403, LOC103331732, LOC103331431, LOC103336615, LOC103328838, LOC103328563, LOC103324631, LOC103336440, LOC103338184, LOC103329756, LOC103330013, LOC103322872, LOC103328076,
LOC103323123, LOC103329870, LOC103326831, LOC103339132, LOC103328486, LOC103321011, LOC103340647, LOC103320848, LOC103334949, LOC103328543, LOC103325301, LOC103333482, LOC103336740, LOC103326856, LOC103331749, LOC103340296, LOC103343808, LOC103331731, LOC103320423, LOC103329450, LOC103335917, LOC103328627, LOC103318557, LOC103343078, LOC103339142,
LOC103338781, LOC103320617, LOC103337715, LOC107881107, LOC103322445, LOC103333263, LOC103339462, LOC103344107, LOC103333484, LOC103339683, LOC103321263, LOC103328235, LOC103324372, LOC103318848, LOC103336239, TRNAA-UGC, LOC103338155, LOC103319634, LOC103321296, LOC103321180, LOC103320593, LOC103342259, TRNAG-GCC, LOC103322657, LOC103336034,
LOC107881713, LOC103333334, LOC103327296, LOC103330749, LOC103341545, LOC103335179, LOC103342366, LOC103322558, LOC103334297, LOC103331989, LOC103321791, LOC103339542, LOC103329906, LOC103337161, LOC103334226, LOC103332634, LOC103337579, LOC103335171

Regulon: LOC103321566 targets
Product: uncharacterized LOC103321566
